Pseudomonas sp. JDS08PS003
==========================

Carbohydrate-active enzymes of this genome, by CAZy family (locus or protein name [GenBank protein]).
Taxonomy ID: 2497162
Lineage: cellular organisms; Bacteria; Pseudomonadati; Pseudomonadota; Gammaproteobacteria; Pseudomonadales; Pseudomonadaceae; Pseudomonas; Pseudomonas chlororaphis group; unclassified Pseudomonas chlororaphis group
Glycoside Hydrolases (GH) in 37 proteins; GlycosylTransferases (GT) in 51 proteins; Polysaccharide Lyases (PL) in 2 proteins; Carbohydrate Esterases (CE) in 4 proteins; Auxiliary Activitys (AA) in 3 proteins; Carbohydrate-Binding Modules (CBM) in 14 proteins

GH3 (3): P7C00_13790 [XKL30102.1]; P7C00_07475 (BglX) [XKL28916.1]; P7C00_10565 (NagZ) [XKL30571.1]
GH13 (4): P7C00_17270 (TreS) [XKL24778.1]; P7C00_25775 (TreC) [XKL26368.1]; P7C00_17230 [XKL24770.1]; P7C00_17275 [XKL24779.1]
GH17 (1): P7C00_09300 [XKL29260.1]
GH17+GT2 (1): P7C00_06345 [XKL28703.1]
GH18 (1): P7C00_06650 [XKL28759.1]
GH18+CBM12 (1): P7C00_11010 [XKL29573.1]
GH19 (3): P7C00_06820 [XKL28793.1]; P7C00_11495 [XKL29665.1]; P7C00_18705 [XKL25037.1]
GH23 (3): P7C00_10485 [XKL29484.1]; P7C00_23025 [XKL25850.1]; P7C00_05885 (MltF) [XKL28616.1]
GH23+CBM50+CBM50 (1): P7C00_14825 [XKL30301.1]
GH24 (2): P7C00_18445 (fragment) [XKL24993.1]; P7C00_18440 (fragment) [XKL24992.1]
GH32 (1): P7C00_15190 [XKL30371.1]
GH39 (1): P7C00_22665 [XKL25782.1]
GH50 (1): P7C00_07100 [XKL28845.1]
GH73 (1): P7C00_08845 (FlgJ) [XKL29174.1]
GH77 (1): P7C00_17225 (MalQ) [XKL24769.1]
GH102 (1): P7C00_29990 [XKL27159.1]
GH103 (2): P7C00_28340 (MltB) [XKL26846.1]; P7C00_28305 [XKL26840.1]
GH166+CE21 (1): P7C00_16040 [XKL24546.1]
GH186 (2): P7C00_02570 [XKL27993.1]; P7C00_06125 [XKL28662.1]
GHnc (1): P7C00_20110 [XKL25302.1]
GT1 (1): P7C00_02140 [XKL27908.1]
GT2 (10): P7C00_02575 (MdoH) [XKL27994.1]; P7C00_08900 [XKL29184.1]; P7C00_05670 (Alg8) [XKL30534.1]; P7C00_22695 [XKL25788.1]; P7C00_02875 [XKL28051.1]; P7C00_16680 [XKL24666.1]; P7C00_28560 [XKL26889.1]; P7C00_03110 [XKL28098.1]; P7C00_16685 [XKL24667.1]; P7C00_16460 (ArnC) [XKL24626.1]
GT2+GTnc (1): P7C00_08860 [XKL29177.1]
GT4 (13): P7C00_28505 [XKL26878.1]; P7C00_22675 [XKL25784.1]; P7C00_05250 [XKL28494.1]; P7C00_16670 [XKL24664.1]; P7C00_16065 (PelF) [XKL24551.1]; P7C00_26180 [XKL30681.1]; P7C00_26240 [XKL26456.1]; P7C00_03055 [XKL28087.1]; P7C00_28535 [XKL26884.1]; P7C00_22670 [XKL25783.1]; P7C00_03085 [XKL28093.1]; P7C00_22660 [XKL25781.1]; P7C00_03105 [XKL28097.1]
GT4+GT2 (1): P7C00_10695 [XKL29524.1]
GT5 (1): P7C00_17215 (GlgA) [XKL24767.1]
GT9 (3): P7C00_03045 (WaaF) [XKL28085.1]; P7C00_03050 (WaaC) [XKL28086.1]; P7C00_15975 [XKL24534.1]
GT19 (1): P7C00_06460 (LpxB) [XKL30541.1]
GT28 (1): P7C00_26475 (MurG) [XKL26500.1]
GT30 (1): P7C00_03170 (WaaA) [XKL28109.1]
GT35 (1): P7C00_02450 [XKL27969.1]
GT51 (3): P7C00_27380 (MrcB) [XKL26665.1]; P7C00_02725 [XKL28023.1]; P7C00_30295 (MtgA) [XKL27219.1]
GT83 (2): P7C00_16475 (ArnT) [XKL24629.1]; P7C00_23945 (ArnT) [XKL26019.1]
GT84+GH189+GH94 (1): P7C00_21915 [XKL25643.1]
GT104 (1): P7C00_22920 (EarP) [XKL25829.1]
GT119 (2): P7C00_26480 (FtsW) [XKL30684.1]; P7C00_28345 (RodA) [XKL30697.1]
GT121 (1): P7C00_03120 [XKL28100.1]
GTnc (4): P7C00_10690 [XKL29523.1]; P7C00_08915 (PseG) [XKL29187.1]; P7C00_19370 [XKL25163.1]; P7C00_15045 [XKL30343.1]
PL5 (1): P7C00_05640 [XKL28569.1]
PL7 (1): P7C00_29930 [XKL27147.1]
CE4 (1): P7C00_23460 (PuuE) [XKL25931.1]
CE9 (1): P7C00_05915 (NagA) [XKL28621.1]
CE11 (1): P7C00_26445 (LpxC) [XKL26494.1]
AA10 (1): P7C00_11005 [XKL29572.1]
AA10+CBM73 (2): P7C00_20485 [XKL25372.1]; P7C00_20490 (GbpA) [XKL25373.1]
CBM32+CBM5+CBM5 (1): P7C00_28130 [XKL26808.1]
CBM48+GH13 (3): P7C00_17220 (TreZ) [XKL24768.1]; P7C00_17265 (GlgB) [XKL24777.1]; P7C00_17240 (GlgX) [XKL24772.1]
CBM50 (4): P7C00_03305 [XKL28135.1]; P7C00_01980 (LysM) [XKL27879.1]; P7C00_06545 [XKL28738.1]; P7C00_15875 [XKL30501.1]
CBM92 (1): P7C00_12550 [XKL29867.1]